Pantothenate and CoA biosynthesis in unclassified Bacteroidales (metagenomic species pangenome msp_0743)
Subsystem of Gut microbiome atlas model msp_0743, a genome-scale metabolic model of unclassified Bacteroidales (metagenomic species pangenome msp_0743). It holds 9 reactions.
The model file names no subsystems; reactions are grouped by the subsystem or pathway that their identifiers have in BiGG, VMH, KEGG or MetaCyc, so a group may be only a fragment of its pathway.

reaction | equation | compartment | EC | gene rule | PMID
2,3-Dihydroxy-3-methylbutanoate hydro-lyase | 2,3-Dihydroxy-isovalerate -> H2O + 3-Methyl-2-oxobutanoate | cytosol | 4.2.1.9 | - | -
5,10-Methylenetetrahydrofolate:3-methyl-2-oxobutanoate | H2O + 3-Methyl-2-oxobutanoate + 5-10-Methylenetetrahydrofolate <-> Tetrahydrofolate + 2-Dehydropantoate | cytosol | 2.1.2.11 | - | -
ATP:pantothenate 4'-phosphotransferase | ATP + Pantetheine -> ADP + Phosphopantetheine | cytosol | 2.7.1.33, 2.7.1.34 | - | -
ATP:pantetheine-4'-phosphate adenylyltransferase | ATP + Phosphopantetheine <-> PPi + Dephospho-CoA | cytosol | 2.7.7.3 | - | -
ATP:dephospho-CoA 3'-phosphotransferase | ATP + Dephospho-CoA -> ADP + CoA | cytosol | 2.7.1.24 | - | -
ATP:pantothenate 4'-phosphotransferase | ATP + N-Pantothenoylcysteine <-> ADP + (R)-4'-Phosphopantothenoyl-L-cysteine | cytosol | 2.7.1.33 | - | -
N-[(R)-4'-Phosphopantothenoyl]-L-cysteine carboxy-lyase | H+ + (R)-4'-Phosphopantothenoyl-L-cysteine -> CO2 + Phosphopantetheine | cytosol | 4.1.1.36 | - | -
ATP:pantothenate 4'-phosphotransferase | ATP + PAN -> ADP + 4-phosphopantothenate | cytosol | 2.7.1.33 | - | -
phosphopantothenate-cysteine ligase | CTP + L-Cysteine + 4-phosphopantothenate -> PPi + CMP + (R)-4'-Phosphopantothenoyl-L-cysteine | cytosol | 6.3.2.5 | - | -